CTP biosynthesis via de novo pathway in Pantoea vagans

Class: Pyrimidine metabolism. Proteins placed by automatic annotation (unreviewed entries).

Sub-pathway: UDP from UMP (UMPK route)
Step 1 of 1: UMP kinase (EC 2.7.4.22). Genes: pyrH (LK04_14950, A0A0U3TET0)
  UMP + ATP = UDP + ADP [RHEA:24400]

Sub-pathway: CTP from UDP
Step 2 of 2: CTP synthase (glutamine hydrolyzing) (EC 6.3.4.2). Genes: LK04_10140 (A0A0U3U8M1)
  UTP + L-glutamine + ATP + H2O = CTP + L-glutamate + ADP + phosphate + 2 H(+) [RHEA:26426]
Step 2 of 2: CTP synthase (glutamine hydrolyzing) (EC 6.3.4.2). Genes: pyrG (LK04_03415, A0A0U3UMZ3)
  UTP + L-glutamine + ATP + H2O = CTP + L-glutamate + ADP + phosphate + 2 H(+) [RHEA:26426]
  L-glutamine + H2O = L-glutamate + NH4(+) [RHEA:15889]
  UTP + NH4(+) + ATP = CTP + ADP + phosphate + 2 H(+) [RHEA:16597]
